Pathway: Styrene degradation - Yersinia intermedia
KEGG pathway yin00643
Organism: Yersinia intermedia (Prokaryotes > Bacteria > Enterobacteria > Yersinia)
Genes are placed on KEGG's reference pathway by orthology. The organism may not use every step.
Class: Metabolism > Xenobiotics biodegradation and metabolism

Reactions
* Acrylamide => Acrylic acid. Acrylic acid + Ammonia <=> Acrylamide + H2O (R05551, EC 3.5.1.4). Catalysed by amidase: CH53_862.
* 2-Phenylacetamide => Phenylacetic acid. 2-Phenylacetamide + H2O <=> Phenylacetic acid + Ammonia (R02540, EC 3.5.1.4). Catalysed by amidase: CH53_862.
